Molybdopterin biosynthesis in Streptomyces griseoflavus Tu4000

Class: Cofactor biosynthesis. Proteins placed by automatic annotation (unreviewed entries).

Member: molybdopterin molybdotransferase (EC 2.10.1.1). Genes: SSRG_03122 (D9XMC6), SSRG_03679 (D9XVI2)
  adenylyl-molybdopterin + molybdate = Mo-molybdopterin + AMP + H(+) [RHEA:35047]
Member: GTP 3',8-cyclase (EC 4.1.99.22). Genes: moaA (SSRG_04907, D9XRF6)
  GTP + AH2 + S-adenosyl-L-methionine = (8S)-3',8-cyclo-7,8-dihydroguanosine 5'-triphosphate + 5'-deoxyadenosine + L-methionine + A + H(+) [RHEA:49576]
Member: cyclic pyranopterin monophosphate synthase (EC 4.6.1.17). Genes: moaC (SSRG_03680, D9XVI3)
  (8S)-3',8-cyclo-7,8-dihydroguanosine 5'-triphosphate = cyclic pyranopterin phosphate + diphosphate [RHEA:49580]
Other members. Genes: SSRG_03681 (D9XVI4)
